D-tagatose 6-phosphate degradation in Oceanobacillus oncorhynchi

Class: Carbohydrate metabolism. Proteins placed by automatic annotation (unreviewed entries).

Sub-pathway: D-glyceraldehyde 3-phosphate and glycerone phosphate from D-tagatose 6-phosphate
Step 1 of 2: tagatose-6-phosphate kinase (EC 2.7.1.144). Genes: lacC_1 (BN997_00316, A0A0A1MLE7), lacC_2 (BN997_01916, A0A0A1MSV4), lacC_3 (BN997_03013, A0A0A1MUC0)
  D-tagatofuranose 6-phosphate + ATP = D-tagatofuranose 1,6-bisphosphate + ADP + H(+) [RHEA:12420]
Step 2 of 2: tagatose-bisphosphate aldolase (EC 4.1.2.40). Genes: lacD (BN997_00314, A0A0A1M5D4)
  D-tagatofuranose 1,6-bisphosphate = D-glyceraldehyde 3-phosphate + dihydroxyacetone phosphate [RHEA:22948]
